A KEGG organism pathway
Organism: Chelonoidis abingdonii (Abingdon island giant tortoise) (Eukaryotes > Animals > Reptiles > Testudines)
Projected from a reference pathway through KEGG orthologs, so not all of it need apply to this organism.

Reactions
2-Oxo-3-hydroxy-4-phosphobutanoate <=> O-Phospho-4-hydroxy-L-threonine. O-Phospho-4-hydroxy-L-threonine + 2-Oxoglutarate <=> 2-Oxo-3-hydroxy-4-phosphobutanoate + L-Glutamate (R05085, EC 2.6.1.52). Catalysed by phosphoserine aminotransferase: PSAT1 (116830807).
Pyridoxine phosphate => Pyridoxal phosphate. Pyridoxine phosphate + Oxygen <=> Hydrogen peroxide + Pyridoxal phosphate (R00278, EC 1.4.3.5). Catalysed by pyridoxamine 5'-phosphate oxidase: PNPO (116831426).
Pyridoxal => Pyridoxal phosphate. ATP + Pyridoxal <=> ADP + Pyridoxal phosphate (R00174, EC 2.7.1.35). Catalysed by pyridoxine kinase: PDXK (116830585).
Pyridoxal phosphate => Pyridoxal. Pyridoxal phosphate + H2O <=> Pyridoxal + Orthophosphate (R00173, EC 3.1.3.74). Catalysed by pyridoxal phosphate phosphatase PHOSPHO2: PHOSPHO2 (116819387).
Pyridoxal => 4-Pyridoxate. Pyridoxal + Oxygen + H2O <=> 4-Pyridoxate + Hydrogen peroxide (R01709, EC 1.2.3.1). Catalysed by aldehyde oxidase: 116836083, 116836084.
Pyridoxine <=> Pyridoxal. Pyridoxine + Oxygen <=> Pyridoxal + Hydrogen peroxide (R01711, EC 1.4.3.5). Catalysed by pyridoxamine 5'-phosphate oxidase: PNPO.
Pyridoxine => Pyridoxine phosphate. ATP + Pyridoxine <=> ADP + Pyridoxine phosphate (R01909, EC 2.7.1.35). Catalysed by pyridoxine kinase: PDXK.
Pyridoxine phosphate => Pyridoxine. Pyridoxine + Orthophosphate <=> Pyridoxine phosphate + H2O (R01911, EC 3.1.3.74). Catalysed by pyridoxal phosphate phosphatase PHOSPHO2: PHOSPHO2.
Pyridoxamine phosphate => Pyridoxal phosphate. Pyridoxamine phosphate + H2O + Oxygen <=> Pyridoxal phosphate + Ammonia + Hydrogen peroxide (R00277, EC 1.4.3.5). Catalysed by pyridoxamine 5'-phosphate oxidase: PNPO.
Pyridoxamine <=> Pyridoxal. Pyridoxamine + H2O + Oxygen <=> Pyridoxal + Ammonia + Hydrogen peroxide (R01710, EC 1.4.3.5). Catalysed by pyridoxamine 5'-phosphate oxidase: PNPO.
Pyridoxamine => Pyridoxamine phosphate. ATP + Pyridoxamine <=> ADP + Pyridoxamine phosphate (R02493, EC 2.7.1.35). Catalysed by pyridoxine kinase: PDXK.
Pyridoxamine phosphate => Pyridoxamine. Pyridoxamine + Orthophosphate <=> Pyridoxamine phosphate + H2O (R02494, EC 3.1.3.74). Catalysed by pyridoxal phosphate phosphatase PHOSPHO2: PHOSPHO2.

The pathway described above: Vitamin B6 metabolism - Chelonoidis abingdonii (Abingdon island giant tortoise)
KEGG pathway cabi00750
Class: Metabolism > Metabolism of cofactors and vitamins
